Peptidoglycan biosynthesis in gamma proteobacterium HTCC2207

Class: Cell wall biogenesis. Proteins placed by automatic annotation (unreviewed entries).

Member: D-alanine--D-alanine ligase (EC 6.3.2.4). Genes: ddl (GB2207_11688, Q1YSC9)
  2 D-alanine + ATP = D-alanyl-D-alanine + ADP + phosphate + H(+) [RHEA:11224]
Member: UDP-N-acetylmuramate dehydrogenase (EC 1.3.1.98). Genes: murB (GB2207_01307, Q1YTT8)
  UDP-N-acetyl-alpha-D-muramate + NADP(+) = UDP-N-acetyl-3-O-(1-carboxyvinyl)-alpha-D-glucosamine + NADPH + H(+) [RHEA:12248]
Member: UDP-N-acetylmuramoyl-L-alanine--D-glutamate ligase (EC 6.3.2.9). Genes: murD (GB2207_11668, Q1YSD3)
  UDP-N-acetyl-alpha-D-muramoyl-L-alanine + D-glutamate + ATP = UDP-N-acetyl-alpha-D-muramoyl-L-alanyl-D-glutamate + ADP + phosphate + H(+) [RHEA:16429]
Member: UDP-N-acetylglucosamine 1-carboxyvinyltransferase (EC 2.5.1.7). Genes: murA (GB2207_10581, Q1YU07)
  phosphoenolpyruvate + UDP-N-acetyl-alpha-D-glucosamine = UDP-N-acetyl-3-O-(1-carboxyvinyl)-alpha-D-glucosamine + phosphate [RHEA:18681]
Member: UDP-N-acetylmuramate--L-alanine ligase (EC 6.3.2.8). Genes: murC (GB2207_11683, Q1YSD0)
  UDP-N-acetyl-alpha-D-muramate + L-alanine + ATP = UDP-N-acetyl-alpha-D-muramoyl-L-alanine + ADP + phosphate + H(+) [RHEA:23372]
Member: UDP-N-acetylmuramoyl-L-alanyl-D-glutamate--2,6-diaminopimelate ligase (EC 6.3.2.13). Genes: murE (GB2207_11653, Q1YSD6)
  UDP-N-acetyl-alpha-D-muramoyl-L-alanyl-D-glutamate + meso-2,6-diaminopimelate + ATP = UDP-N-acetyl-alpha-D-muramoyl-L-alanyl-gamma-D-glutamyl-meso-2,6-diaminopimelate + ADP + phosphate + H(+) [RHEA:23676]
Member: peptidoglycan glycosyltransferase (EC 2.4.99.28). Genes: GB2207_04637 (Q1YS09), ftsW (GB2207_11673, Q1YSD2), mrdB (GB2207_11058, Q1YSQ5)
  [GlcNAc-(1->4)-Mur2Ac(oyl-L-Ala-gamma-D-Glu-L-Lys-D-Ala-D-Ala)](n)-di-trans,octa-cis-undecaprenyl diphosphate + beta-D-GlcNAc-(1->4)-Mur2Ac(oyl-L-Ala-gamma-D-Glu-L-Lys-D-Ala-D-Ala)-di-trans,octa-cis-undecaprenyl diphosphate = [GlcNAc-(1->4)-Mur2Ac(oyl-L-Ala-gamma-D-Glu-L-Lys-D-Ala-D-Ala)](n+1)-di-trans,octa-cis-undecaprenyl diphosphate + di-trans,octa-cis-undecaprenyl diphosphate + H(+) [RHEA:23708]
Member: UDP-N-acetylmuramoyl-tripeptide--D-alanyl-D-alanine ligase (EC 6.3.2.10). Genes: murF (GB2207_11658, Q1YSD5)
  D-alanyl-D-alanine + UDP-N-acetyl-alpha-D-muramoyl-L-alanyl-gamma-D-glutamyl-meso-2,6-diaminopimelate + ATP = UDP-N-acetyl-alpha-D-muramoyl-L-alanyl-gamma-D-glutamyl-meso-2,6-diaminopimeloyl-D-alanyl-D-alanine + ADP + phosphate + H(+) [RHEA:28374]
Member: phospho-N-acetylmuramoyl-pentapeptide-transferase (EC 2.7.8.13). Genes: mraY (GB2207_11663, Q1YSD4)
  UDP-N-acetyl-alpha-D-muramoyl-L-alanyl-gamma-D-glutamyl-meso-2,6-diaminopimeloyl-D-alanyl-D-alanine + di-trans,octa-cis-undecaprenyl phosphate = di-trans,octa-cis-undecaprenyl diphospho-N-acetyl-alpha-D-muramoyl-L-alanyl-D-glutamyl-meso-2,6-diaminopimeloyl-D-alanyl-D-alanine + UMP [RHEA:28386]
Member: undecaprenyldiphospho-muramoylpentapeptide beta-N-acetylglucosaminyltransferase (EC 2.4.1.227). Genes: murG (GB2207_11678, Q1YSD1)
  di-trans,octa-cis-undecaprenyl diphospho-N-acetyl-alpha-D-muramoyl-L-alanyl-D-glutamyl-meso-2,6-diaminopimeloyl-D-alanyl-D-alanine + UDP-N-acetyl-alpha-D-glucosamine = di-trans,octa-cis-undecaprenyl diphospho-[N-acetyl-alpha-D-glucosaminyl-(1->4)]-N-acetyl-alpha-D-muramoyl-L-alanyl-D-glutamyl-meso-2,6-diaminopimeloyl-D-alanyl-D-alanine + UDP + H(+) [RHEA:31227]
Other members. Genes: murJ (GB2207_05342, Q1YRL8), ftsI (GB2207_11648, Q1YSD7), mrdA (GB2207_11063, Q1YSQ4), GB2207_11043 (Q1YSQ8)
